Toll and Imd signaling pathway - Leopardus geoffroyi (Geoffroy's cat)
KEGG pathway lgf04624
Organism: Leopardus geoffroyi (Geoffroy's cat) (Eukaryotes > Animals > Mammals > Carnivora)
Projected from a reference pathway through KEGG orthologs, so not all of it need apply to this organism.
Class: Organismal Systems > Immune system

Insects, such as Drosophila, have evolved complex mechanisms to combat microbial infection. TOLL and IMD pathways are responsible for the immune response that functions through the production of antimicrobial peptides (AMPs). The TOLL pathway mainly detects fungi, Gram-positive bacteria and virulence factors (proteases et al.). Activation of the TOLL pathway results in degradation of Cactus and localization of Dorsal and Dif to the nucleus. On the other hand, the IMD pathway responses to Gram-negative bacteria and leads to the activation of Relish. Dorsal, Dif and Relish induce the transcriptional up-regulation of AMPs in the nucleus.

Interactions and regulation (reference wiring, genes placed by orthology):
* Key: -> activation, -| inhibition, => induced expression, =| repressed expression, --- binding, -+- dissociation, ..> indirect effect, -/- lost interaction, ... state change.
* IRAK4 --- MYD88; IRAK1
* IRAK1 phosphorylates NFKBIA
* NFKBIA --- REL
* BTRC/FBXW11 -> NFKBIA (ubiquitination)
* DUOX1/DUOX2 -> Hydrogen peroxide
* MAP3K4 -> MAP2K3 (phosphorylation)
* MAP2K3 -> MAPK12 group (MAPK12, MAPK11, MAPK14, MAPK13) (phosphorylation)
* MAPK12 group -> ATF2 (phosphorylation)
* UBE2D1/UBE2D2/UBE2D3 --- BIRC2/123602233 [BIRC2_3]
* BIRC2/123602233 [BIRC2_3] --- UBE2N/123576956 [UBE2N]
* BIRC2/123602233 [BIRC2_3] --- CASP8 (ubiquitination)
* CASP8 --- FADD
* MAP3K7 -> MAP2K7 (phosphorylation)
* MAP3K7 --- TAB2
* MAP2K7 -> MAPK8/MAPK10/MAPK9 (phosphorylation)
* IKBKB -> NFKB1 (phosphorylation)
* FAF1 -| NFKB1

Genes:
* PGLYRP1 (123578163): peptidoglycan recognition protein [K01446]
* 123584171: peptidoglycan recognition protein [K01446]
* PGLYRP3 (123598740): peptidoglycan recognition protein [K01446]
* PGLYRP2 (123605456): peptidoglycan recognition protein [K01446]
* FADD (123602065): FAS-associated death domain protein [K02373]
* NFKB1 (123594761): nuclear factor NF-kappa-B p105 subunit [K02580]
* BTRC (123576980): F-box and WD-40 domain protein 1/11 [K03362]
* FBXW11 (123610625): F-box and WD-40 domain protein 1/11 [K03362]
* CASP8 (123599308): caspase 8 [K04398; EC 3.4.22.61]
* TAB2 (123609147): TAK1-binding protein 2 [K04404]
* MAP3K7 (123608738): mitogen-activated protein kinase kinase kinase 7 [K04427; EC 2.7.11.25]
* MAP3K4 (123609263): mitogen-activated protein kinase kinase kinase 4 [K04428; EC 2.7.11.25]
* MAP2K7 (123607320): mitogen-activated protein kinase kinase 7 [K04431; EC 2.7.12.2]
* MAP2K3 (123603147): mitogen-activated protein kinase kinase 3 [K04432; EC 2.7.12.2]
* MAPK8 (123576734): mitogen-activated protein kinase 8/9/10 (c-Jun N-terminal kinase) [K04440; EC 2.7.11.24]
* MAPK10 (123595735): mitogen-activated protein kinase 8/9/10 (c-Jun N-terminal kinase) [K04440; EC 2.7.11.24]
* MAPK9 (123601382): mitogen-activated protein kinase 8/9/10 (c-Jun N-terminal kinase) [K04440; EC 2.7.11.24]
* MAPK12 (123590106): p38 MAP kinase [K04441; EC 2.7.11.24]
* MAPK11 (123590107): p38 MAP kinase [K04441; EC 2.7.11.24]
* MAPK14 (123609628): p38 MAP kinase [K04441; EC 2.7.11.24]
* MAPK13 (123609632): p38 MAP kinase [K04441; EC 2.7.11.24]
* JUN (123597974): transcription factor AP-1 [K04448]
* ATF2 (123599104): cyclic AMP-dependent transcription factor ATF-2 [K04450]
* MYD88 (123575816): myeloid differentiation primary response protein MyD88 [K04729]
* IRAK1 (123595024): interleukin-1 receptor-associated kinase 1 [K04730; EC 2.7.11.1]
* IRAK4 (123591916): interleukin-1 receptor-associated kinase 4 [K04733; EC 2.7.11.1]
* NFKBIA (123583563): NF-kappa-B inhibitor alpha [K04734]
* UBE2D1 (123576534): ubiquitin-conjugating enzyme E2 D [K06689; EC 2.3.2.23]
* UBE2D2 (123580698): ubiquitin-conjugating enzyme E2 D [K06689; EC 2.3.2.23]
* UBE2D3 (123594672): ubiquitin-conjugating enzyme E2 D [K06689; EC 2.3.2.23]
* IKBKB (123588320): inhibitor of nuclear factor kappa-B kinase subunit beta [K07209; EC 2.7.11.10]
* REL (123580824): c-Rel proto-oncogene protein [K09254]
* ANK2 (123593527): ankyrin-2 [K09255]
* 123576956: ubiquitin-conjugating enzyme E2 N [K10580; EC 2.3.2.23]
* UBE2N (123590409): ubiquitin-conjugating enzyme E2 N [K10580; EC 2.3.2.23]
* DUOX1 (123583080): dual oxidase [K13411; EC 1.6.3.1, 1.11.1.-]
* DUOX2 (123583085): dual oxidase [K13411; EC 1.6.3.1, 1.11.1.-]
* 123602233: baculoviral IAP repeat-containing protein 2/3 [K16060]
* BIRC2 (123602235): baculoviral IAP repeat-containing protein 2/3 [K16060]
* FAF1 (123597862): FAS-associated factor 1 [K20703]
